Pathway: Virion - Lassa virus and SFTS virus - Mastomys coucha (southern multimammate mouse)
KEGG pathway mcoc03273
Organism: Mastomys coucha (southern multimammate mouse) (Eukaryotes > Animals > Mammals > Rodents)
Projected from a reference pathway through KEGG orthologs, so not all of it need apply to this organism.
Class: Genetic Information Processing > Information processing in viruses

Genes
- Dag1 (116072012): dystroglycan 1 [K06265]
- Tfrc (116085827): transferrin receptor protein 1 [K06503]
- Lamp1 (116068931): lysosome-associated membrane glycoprotein 1 isoform X1 [K06528]
- Lamp2 (116078351): lysosome-associated membrane glycoprotein 2 isoform X1 [K06528]
- 116068840: CD209 antigen-like protein B [K06563]
- 116068841: CD209 antigen-like protein D [K06563]
- 116068842: CD209 antigen-like protein E [K06563]
- 116068843: CD209 antigen-like protein C [K06563]
- Cd209 (116068844): CD209 antigen [K06563]
- Nrp2 (116088499): neuropilin 2 [K06819]
- Myh9 (116075266): myosin-9 [K10352]
- Myh10 (116078252): myosin-10 [K10352]
- Myh11 (116085607): myosin-11 isoform X1 [K10352]
- Myh14 (116102138): myosin-14 isoform X1 [K10352]
- Pcdh7 (116070931): protocadherin-7 isoform X1 [K16498]
- Pcdh9 (116084935): protocadherin-9 isoform X1 [K16498]
- Pcdh20 (116084995): protocadherin-20 [K16498]
- Pcdh1 (116087074): protocadherin-1 isoform X1 [K16498]
- Pcdh11x (116088362): protocadherin-11 X-linked isoform X1 [K16498]
